# Protein processing in endoplasmic reticulum - Polaribacter cellanae
KEGG pathway pcea04141
Organism: Polaribacter cellanae (Prokaryotes > Bacteria > Bacteroidota > Polaribacter)
Projected from a reference pathway through KEGG orthologs, so not all of it need apply to this organism.
Only part of this genome's gene assignments is listed here.
Class: Genetic Information Processing > Folding, sorting and degradation

The endoplasmic reticulum (ER) is a subcellular organelle where proteins are folded with the help of lumenal chaperones. Newly synthesized peptides enter the ER via the sec61 pore and are glycosylated. Correctly folded proteins are packaged into transport vesicles that shuttle them to the Golgi complex. Misfolded proteins are retained within the ER lumen in complex with molecular chaperones. Proteins that are terminally misfolded bind to BiP and are directed toward degradation through the proteasome in a process called ER-associated degradation (ERAD). Accumulation of misfolded proteins in the ER causes ER stress and activates a signaling pathway called the unfolded protein response (UPR). In certain severe situations, however, the protective mechanisms activated by the UPR are not sufficient to restore normal ER function and cells die by apoptosis.

## Genes
* htpG (J3359_16070): molecular chaperone HtpG [K04079]
